A KEGG organism pathway
Organism: Mangrovivirga cuniculi (Prokaryotes > Bacteria > Bacteroidota > Mangrovivirga)
The steps and any description are KEGG's general ones. This genome's genes are matched to them by orthology.

## Reaction sequence 1 (genes listed for only part of it)
1) D-Galactose => alpha-D-Galactose. Reaction R10619. No gene is listed for this step.
2) alpha-D-Galactose => alpha-D-Galactose 1-phosphate. ATP + alpha-D-Galactose <=> ADP + alpha-D-Galactose 1-phosphate (R01092, EC 2.7.1.6). Catalysed by galactokinase: galK (DCC35_11075).
3) alpha-D-Galactose 1-phosphate + UDP-glucose <=> UDP-alpha-D-galactose + D-Glucose 1-phosphate. Reaction R00955. No gene is listed for this step.
4) UDP-alpha-D-galactose <=> UDP-glucose. UDP-glucose <=> UDP-alpha-D-galactose (R00291, EC 5.1.3.2). Catalysed by UDP-glucose 4-epimerase: galE (DCC35_00865), DCC35_09890.

## Further reactions
  D-Tagatose 6-phosphate <=> D-Tagatose 1,6-bisphosphate. D-Tagatose 6-phosphate + ATP <=> D-Tagatose 1,6-bisphosphate + ADP (R03236, EC 2.7.1.11). Catalysed by 6-phosphofructokinase 1: pfkA (DCC35_08580).
  D-Tagatose 6-phosphate <=> D-Tagatose 1,6-bisphosphate. CTP + D-Tagatose 6-phosphate <=> CDP + D-Tagatose 1,6-bisphosphate (R03237, EC 2.7.1.11). Catalysed by 6-phosphofructokinase 1: pfkA.
  D-Tagatose 6-phosphate <=> D-Tagatose 1,6-bisphosphate. UTP + D-Tagatose 6-phosphate <=> UDP + D-Tagatose 1,6-bisphosphate (R03238, EC 2.7.1.11). Catalysed by 6-phosphofructokinase 1: pfkA.
  D-Tagatose 6-phosphate <=> D-Tagatose 1,6-bisphosphate. ITP + D-Tagatose 6-phosphate <=> IDP + D-Tagatose 1,6-bisphosphate (R03239, EC 2.7.1.11). Catalysed by 6-phosphofructokinase 1: pfkA.
  Lactose => alpha-D-Glucose + D-Galactose. Lactose + H2O <=> alpha-D-Glucose + D-Galactose (R01678, EC 3.2.1.23). Catalysed by beta-galactosidase: DCC35_09180.
  alpha-D-Glucose <=> alpha-D-Glucose 6-phosphate. ATP + alpha-D-Glucose <=> ADP + alpha-D-Glucose 6-phosphate (R01786, EC 2.7.1.2). Catalysed by glucokinase: DCC35_01770, DCC35_07395.
  Galactan => D-Galactose. Galactan + H2O <=> D-Galactose + Galactan (R01105, EC 3.2.1.23). Catalysed by beta-galactosidase: DCC35_09180.
  Sucrose => D-Glucose + D-Fructose. Sucrose + H2O <=> D-Fructose + D-Glucose (R00801, EC 3.2.1.20). Catalysed by alpha-glucosidase: DCC35_09630.
  D-Glucose 1-phosphate <=> alpha-D-Glucose 6-phosphate (R00959, EC 5.4.2.2). Catalysed by phosphoglucomutase: DCC35_08895.

The pathway described above: Galactose metabolism - Mangrovivirga cuniculi
KEGG pathway fpf00052
Class: Metabolism > Carbohydrate metabolism
